One subsystem of EMBL GEMs Paenarthrobacter aurescens TC1, a genome-scale metabolic model of Paenarthrobacter aurescens TC1: 4 reactions and 3 genes.
The model file names no subsystems; reactions are grouped by the subsystem or pathway that their identifiers have in BiGG, VMH, KEGG or MetaCyc, so a group may be only a fragment of its pathway.

1. Alpha-N-arabinofuranosidase
   2 H2O + Alpha-L-Arabinan (3 subunits) → 3 L-Arabinose  (extracellular space)
   Genes: WP_011772973.1

2. Ribitol transport in via proton symporter
   H+ [extracellular space] + Ribitol [extracellular space] → H+ [cytosol] + Ribitol [cytosol]

3. Ribitol dehydrogenase, EC 1.1.1.56
   Nicotinamide adenine dinucleotide + Ribitol ⇌ H+ + Nicotinamide adenine dinucleotide - reduced + D-Ribulose  (cytosol)
   Genes: WP_011773407.1

4. RBK Dr, EC 2.7.1.16, 2.7.1.47
   ATP + D-Ribulose → ADP + H+ + D-Ribulose 5-phosphate  (cytosol)
   Genes: WP_011776321.1

Genes: WP_011772973.1, WP_011776321.1, WP_011773407.1

Subsystem: Pentose and glucuronate interconversions